AGORA2 Lactobacillus panis DSM 6035: Glyoxylate and dicarboxylate metabolism
Organism: Lactobacillus panis DSM 6035
6 reactions and 5 genes.
Reactions are grouped by the subsystem they have in other AGORA2 strains.

1. Glycolaldehyde dehydrogenase (GCALDDr), EC 1.2.1.21
   glycolaldehyde + H2O + NAD+ <=> glycolate + 2 H+ + NADH  (cytoplasm)
   Genes: FD32_RS07185
   MetaNetX MNXR2565

2. Glycolate dehydrogenase (NAD) (GLYCLTDx), EC 1.1.1.26
   glyoxylate + H+ + NADH => glycolate + NAD+  (cytoplasm)
   Genes: FD32_RS03265 and FD32_RS03265
   MetaNetX MNXR2759

3. Glycolate Dehydrogenase (NADP) (GLYCLTDy), EC 1.1.1.79
   glyoxylate + H+ + NADPH => glycolate + NADP+  (cytoplasm)
   Genes: FD32_RS03265 and FD32_RS03265
   Rhea 10995; KEGG R00465; MetaNetX MNXR100332

4. L(+)-tartrate dehydratase (TARTD), EC 4.2.1.32
   L-tartrate => H2O + Oxaloacetate  (cytoplasm)
   Genes: FD32_RS04570 or FD32_RS04575
   MetaNetX MNXR8544

5. tartronate semialdehyde reductase irreversible (TRSAR)
   2-Hydroxy-3-oxopropanoate + H+ + NADH => D-glycerate + NAD+  (cytoplasm)
   Genes: FD32_RS07900

6. tartronate semialdehyde reductase, NADP (TRSARry), EC 1.1.1.60
   2-Hydroxy-3-oxopropanoate + H+ + NADPH <=> D-glycerate + NADP+  (cytoplasm)
   Genes: FD32_RS07900
   MetaNetX MNXR6034

Genes: FD32_RS07185, FD32_RS03265, FD32_RS04570, FD32_RS04575, FD32_RS07900